Steroid biosynthesis in Strigops habroptila

Class: Lipid metabolism. Proteins placed by automatic annotation (unreviewed entries).

Other members. Genes: CYP17A1 (A0A672TNM6)
